Organism: Eragrostis curvula
Source: MapMan bin assignment (PLAZA 5.0)

Genes assigned to this bin (1):
- EJB05_10811

MapMan bin: Protein biosynthesis > ribosome biogenesis > rRNA biosynthesis > RNA helicase (ROK1)
Identifier: 17.1.1.6
Parent bin: Protein biosynthesis > ribosome biogenesis > rRNA biosynthesis
